A KEGG organism pathway
Organism: Candidatus Formimonas warabiya (Prokaryotes > Bacteria > Clostridia > Formimonas)
The steps and any description are KEGG's general ones. This genome's genes are matched to them by orthology.

Reactions
Acetyl-CoA <=> Acetoacetyl-CoA. 2 Acetyl-CoA <=> CoA + Acetoacetyl-CoA (R00238, EC 2.3.1.9). Catalysed by acetyl-CoA C-acetyltransferase: DCMF_06335, DCMF_17470, DCMF_19255, DCMF_21020, DCMF_26170, DCMF_27905.
(S)-3-Hydroxy-3-methylglutaryl-CoA => Acetoacetate + Acetyl-CoA. (S)-3-Hydroxy-3-methylglutaryl-CoA <=> Acetyl-CoA + Acetoacetate (R01360, EC 4.1.3.4). Catalysed by hydroxymethylglutaryl-CoA lyase: DCMF_03705.
4-Aminobutanoate <=> Succinate semialdehyde. 4-Aminobutanoate + 2-Oxoglutarate <=> Succinate semialdehyde + L-Glutamate (R01648, EC 2.6.1.19). Catalysed by 4-aminobutyrate aminotransferase / (S)-3-amino-2-methylpropionate transaminase / 5-aminovalerate transaminase: DCMF_23085, DCMF_28960.
Acetoacetyl-CoA <=> Acetoacetate. Acetoacetyl-CoA + Acetate <=> Acetoacetate + Acetyl-CoA (R01359, EC 2.8.3.8). Catalysed by acetate CoA/acetoacetate CoA-transferase alpha subunit: DCMF_21075, DCMF_26135; acetate CoA/acetoacetate CoA-transferase beta subunit: DCMF_26140; acetate CoA-transferase: DCMF_03675.
Succinate <=> Fumarate. Quinone + Succinate <=> Hydroquinone + Fumarate (R02164, EC 1.3.5.1). Catalysed by succinate dehydrogenase flavoprotein subunit: DCMF_05520, DCMF_06105, DCMF_16020; succinate dehydrogenase iron-sulfur subunit: DCMF_05515, DCMF_06100, DCMF_16015; succinate dehydrogenase cytochrome b subunit: DCMF_05525, DCMF_06110, DCMF_16025.
Pyruvate => (S)-2-Acetolactate. (S)-2-Acetolactate + CO2 <=> 2 Pyruvate (R00226, EC 2.2.1.6). Catalysed by acetolactate synthase I/II/III large subunit: DCMF_01995, DCMF_03720, DCMF_11210, DCMF_17315; acetolactate synthase I/III small subunit: DCMF_11215, DCMF_17310.
(S)-2-Acetolactate => (R)-Acetoin. (S)-2-Acetolactate <=> (R)-Acetoin + CO2 (R02948, EC 4.1.1.5). Catalysed by acetolactate decarboxylase: DCMF_26570.
(R)-Acetoin <=> (R,R)-Butane-2,3-diol. (R,R)-Butane-2,3-diol + NAD+ <=> (R)-Acetoin + NADH + H+ (R02946, EC 1.1.1.4). Catalysed by (R,R)-butanediol dehydrogenase / meso-butanediol dehydrogenase / diacetyl reductase: DCMF_09410.
Diacetyl => (R)-Acetoin. (R)-Acetoin + NAD+ <=> Diacetyl + NADH + H+ (R02855, EC 1.1.1.303). Catalysed by (R,R)-butanediol dehydrogenase / meso-butanediol dehydrogenase / diacetyl reductase: DCMF_09410.
Pyruvate => Acetyl-CoA. 2 Reduced ferredoxin + Acetyl-CoA + CO2 + 2 H+ <=> 2 Oxidized ferredoxin + Pyruvate + CoA (R01196, EC 1.2.7.1, 1.2.7.11). Catalysed by pyruvate ferredoxin oxidoreductase alpha subunit: porA (DCMF_08025); pyruvate ferredoxin oxidoreductase beta subunit: DCMF_08030, DCMF_13985, DCMF_17495; pyruvate ferredoxin oxidoreductase delta subunit: DCMF_08020, DCMF_13975, DCMF_17505, DCMF_23195; pyruvate ferredoxin oxidoreductase gamma subunit: DCMF_08015, DCMF_13970, DCMF_17510; 2-oxoglutarate/2-oxoacid ferredoxin oxidoreductase subunit alpha: DCMF_00440, DCMF_06125, DCMF_09680, DCMF_10360, DCMF_18355, DCMF_22710, DCMF_28365; 2-oxoglutarate/2-oxoacid ferredoxin oxidoreductase subunit beta: DCMF_00445, DCMF_06120, DCMF_09675, DCMF_10355, DCMF_18360, DCMF_22715, DCMF_28370; pyruvate-ferredoxin/flavodoxin oxidoreductase: DCMF_18240.
Butanal => Butanoyl-CoA. Butanal + CoA + NAD+ <=> Butanoyl-CoA + NADH + H+ (R01172, EC 1.2.1.10). Catalysed by acetaldehyde dehydrogenase (acetylating): DCMF_11515.
Butanoyl-CoA <=> Butanoylphosphate. Butanoyl-CoA + Orthophosphate <=> CoA + Butanoylphosphate (R01174, EC 2.3.1.19). Catalysed by phosphate butyryltransferase: DCMF_27480.
Butanoyl-CoA => Crotonoyl-CoA. Butanoyl-CoA + FAD <=> FADH2 + Crotonoyl-CoA (R01175, EC 1.3.8.1). Catalysed by butyryl-CoA dehydrogenase: DCMF_24525, DCMF_27835.
Butanoyl-CoA <=> Butanoic acid. Butanoyl-CoA + Acetate <=> Butanoic acid + Acetyl-CoA (R01179, EC 2.8.3.8). Catalysed by acetate CoA/acetoacetate CoA-transferase alpha subunit: DCMF_21075, DCMF_26135; acetate CoA/acetoacetate CoA-transferase beta subunit: DCMF_26140; acetate CoA-transferase: DCMF_03675.
Butanoic acid <=> Butanoylphosphate. ATP + Butanoic acid <=> ADP + Butanoylphosphate (R01688, EC 2.7.2.7). Catalysed by butyrate kinase: DCMF_05360, DCMF_27370, DCMF_27495.
Crotonoyl-CoA <=> (S)-3-Hydroxybutanoyl-CoA. (S)-3-Hydroxybutanoyl-CoA <=> Crotonoyl-CoA + H2O (R03026, EC 4.2.1.150). Catalysed by short-chain-enoyl-CoA hydratase: DCMF_06340, DCMF_17475, DCMF_19285.
(S)-3-Hydroxybutanoyl-CoA <=> Acetoacetyl-CoA. (S)-3-Hydroxybutanoyl-CoA + NADP+ <=> Acetoacetyl-CoA + NADPH + H+ (R01976, EC 1.1.1.157). Catalysed by 3-hydroxybutyryl-CoA dehydrogenase: DCMF_04050, DCMF_06345, DCMF_17480, DCMF_19265, DCMF_27855.
(R)-3-Hydroxybutanoyl-CoA <=> Crotonoyl-CoA. (R)-3-Hydroxybutanoyl-CoA <=> Crotonoyl-CoA + H2O (R03027, EC 4.2.1.55). Catalysed by 3-hydroxybutyryl-CoA dehydratase: DCMF_21335.
Maleic acid <=> Fumarate (R01087, EC 5.2.1.1). Catalysed by maleate isomerase: DCMF_00915.
Vinylacetyl-CoA <=> Crotonoyl-CoA (R03031, EC 5.3.3.3). Catalysed by 4-hydroxybutyryl-CoA dehydratase / vinylacetyl-CoA-Delta-isomerase: DCMF_17520, DCMF_19260, DCMF_24550, DCMF_27885.
2-Hydroxyglutarate <=> 2-Hydroxyglutaryl-CoA. Acetyl-CoA + 2-Hydroxyglutarate <=> Acetate + 2-Hydroxyglutaryl-CoA (R04000, EC 2.8.3.12). Catalysed by glutaconate CoA-transferase, subunit A: DCMF_12700, DCMF_19275, DCMF_23665; glutaconate CoA-transferase, subunit B: DCMF_12695, DCMF_19280, DCMF_23670.
Glutaconyl-1-CoA => Crotonoyl-CoA. Glutaconyl-1-CoA <=> Crotonoyl-CoA + CO2 (R03028, EC 7.2.4.5). Catalysed by glutaconyl-CoA decarboxylase subunit alpha: DCMF_06350; carboxybiotin decarboxylase: DCMF_05730, DCMF_06310, DCMF_23020, DCMF_26050; glutaconyl-CoA/methylmalonyl-CoA decarboxylase subunit gamma: DCMF_05735, DCMF_26045; glutaconyl-CoA/methylmalonyl-CoA decarboxylase subunit delta: DCMF_05740, DCMF_06315, DCMF_26040.
Butanal <=> 1-Butanol. Butanal + NADH + H+ <=> 1-Butanol + NAD+ (R03544, EC 1.1.1.-). Catalysed by butanol dehydrogenase: DCMF_00985.
Butanal <=> 1-Butanol. Butanal + NADPH + H+ <=> 1-Butanol + NADP+ (R03545, EC 1.1.1.-). Catalysed by butanol dehydrogenase: DCMF_00985.
4-Hydroxybutanoic acid <=> 4-Hydroxybutyryl-CoA. 4-Hydroxybutanoic acid + Acetyl-CoA <=> 4-Hydroxybutyryl-CoA + Acetate (R05336, EC 2.8.3.-). Catalysed by 4-hydroxybutyrate CoA-transferase: DCMF_24520.
4-Hydroxybutyryl-CoA <=> Crotonoyl-CoA. 4-Hydroxybutyryl-CoA <=> Crotonoyl-CoA + H2O (R10782, EC 4.2.1.120). Catalysed by 4-hydroxybutyryl-CoA dehydratase / vinylacetyl-CoA-Delta-isomerase: DCMF_17520, DCMF_19260, DCMF_24550, DCMF_27885.
Succinyl-CoA <=> Succinate. Succinyl-CoA + Acetate <=> Acetyl-CoA + Succinate (R10343, EC 2.8.3.18). Catalysed by succinyl-CoA:acetate CoA-transferase: DCMF_00385.
meso-2,3-Butanediol <=> (S)-Acetoin. meso-2,3-Butanediol + NAD+ <=> (S)-Acetoin + NADH + H+ (R10504, EC 1.1.1.-). Catalysed by (R,R)-butanediol dehydrogenase / meso-butanediol dehydrogenase / diacetyl reductase: DCMF_09410.

Compounds on the reference map, across all species
Pyruvate; Acetyl-CoA; L-Glutamate; 2-Oxoglutarate; Succinate; Succinyl-CoA; Fumarate; Methanol; Butanoyl-CoA; Acetoacetate; Acetone; Succinate semialdehyde; Butanoic acid; Acetoacetyl-CoA; 4-Aminobutanoate; (S)-3-Hydroxy-3-methylglutaryl-CoA; (R)-Malate; Diacetyl; (R)-Acetoin; Crotonoyl-CoA; 4-Hydroxybutanoic acid; (R)-3-Hydroxybutanoate; (S)-3-Hydroxybutanoyl-CoA; Maleic acid; Butanal; (S)-Acetoin; Propan-2-ol; Vinylacetyl-CoA; Glutaconyl-1-CoA; Butanoylphosphate; 2-Hydroxyglutarate; (R,R)-Butane-2,3-diol; (S,S)-Butane-2,3-diol; 2-Hydroxyglutaryl-CoA; (R)-3-Hydroxybutanoyl-CoA; (R)-3-((R)-3-Hydroxybutanoyloxy)butanoate; (S)-2-Acetolactate; 1-Butanol; Poly-beta-hydroxybutyrate; 3-Butynoate; 3-Butyn-1-al; 3-Butyn-1-ol; 4-Hydroxybutyryl-CoA; Methyl acetate; meso-2,3-Butanediol; Propane; Butane

This pathway is Butanoate metabolism - Candidatus Formimonas warabiya.
KEGG pathway fwa00650
Class: Metabolism > Carbohydrate metabolism

Related pathways
Glycolysis / Gluconeogenesis; Citrate cycle (TCA cycle); Alanine, aspartate and glutamate metabolism; Arginine and proline metabolism; Pyruvate metabolism; Vitamin B6 metabolism
